Fatty acid biosynthesis - Conexibacter woesei
KEGG pathway cwo00061
Organism: Conexibacter woesei (Prokaryotes > Bacteria > Actinomycetota > Conexibacter)
Projected from a reference pathway through KEGG orthologs, so not all of it need apply to this organism.
Class: Metabolism > Lipid metabolism

Reactions:
* Acetyl-[acyl-carrier protein] + Malonyl-[acyl-carrier protein] => Acetoacetyl-[acp]. Acetyl-[acyl-carrier protein] + Malonyl-[acyl-carrier protein] <=> Acetoacetyl-[acp] + CO2 + Acyl-carrier protein (R04355, EC 2.3.1.179). Catalysed by 3-oxoacyl-[acyl-carrier-protein] synthase II: Cwoe_4158.
* Acetoacetyl-[acp] <=> (3R)-3-Hydroxybutanoyl-[acyl-carrier protein]. (3R)-3-Hydroxybutanoyl-[acyl-carrier protein] + NADP+ <=> Acetoacetyl-[acp] + NADPH + H+ (R04533, EC 1.1.1.100). Catalysed by 3-oxoacyl-[acyl-carrier protein] reductase: Cwoe_0110, Cwoe_0120, Cwoe_0196, Cwoe_0372, Cwoe_0409, Cwoe_1585, Cwoe_1940, Cwoe_1942, Cwoe_1947, Cwoe_2045, Cwoe_2353, Cwoe_3311, Cwoe_3977, Cwoe_4011, Cwoe_4160, Cwoe_4387.
* Butyryl-[acp] + Malonyl-[acyl-carrier protein] => 3-Oxohexanoyl-[acp]. Butyryl-[acp] + Malonyl-[acyl-carrier protein] <=> 3-Oxohexanoyl-[acp] + CO2 + Acyl-carrier protein (R04952, EC 2.3.1.179). Catalysed by 3-oxoacyl-[acyl-carrier-protein] synthase II: Cwoe_4158.
* 3-Oxohexanoyl-[acp] <=> (3R)-3-Hydroxyhexanoyl-[acyl-carrier protein]. (3R)-3-Hydroxyhexanoyl-[acyl-carrier protein] + NADP+ <=> 3-Oxohexanoyl-[acp] + NADPH + H+ (R04953, EC 1.1.1.100). Catalysed by 3-oxoacyl-[acyl-carrier protein] reductase: Cwoe_0110, Cwoe_0120, Cwoe_0196, Cwoe_0372, Cwoe_0409, Cwoe_1585, Cwoe_1940, Cwoe_1942, Cwoe_1947, Cwoe_2045, Cwoe_2353, Cwoe_3311, Cwoe_3977, Cwoe_4011, Cwoe_4160, Cwoe_4387.
* Hexanoyl-[acp] + Malonyl-[acyl-carrier protein] => 3-Oxooctanoyl-[acp]. Hexanoyl-[acp] + Malonyl-[acyl-carrier protein] <=> 3-Oxooctanoyl-[acp] + CO2 + Acyl-carrier protein (R04957, EC 2.3.1.179). Catalysed by 3-oxoacyl-[acyl-carrier-protein] synthase II: Cwoe_4158.
* 3-Oxooctanoyl-[acp] <=> (3R)-3-Hydroxyoctanoyl-[acyl-carrier protein]. (3R)-3-Hydroxyoctanoyl-[acyl-carrier protein] + NADP+ <=> 3-Oxooctanoyl-[acp] + NADPH + H+ (R04536, EC 1.1.1.100). Catalysed by 3-oxoacyl-[acyl-carrier protein] reductase: Cwoe_0110, Cwoe_0120, Cwoe_0196, Cwoe_0372, Cwoe_0409, Cwoe_1585, Cwoe_1940, Cwoe_1942, Cwoe_1947, Cwoe_2045, Cwoe_2353, Cwoe_3311, Cwoe_3977, Cwoe_4011, Cwoe_4160, Cwoe_4387.
* Octanoyl-[acp] + Malonyl-[acyl-carrier protein] => 3-Oxodecanoyl-[acp]. Octanoyl-[acp] + Malonyl-[acyl-carrier protein] <=> 3-Oxodecanoyl-[acp] + CO2 + Acyl-carrier protein (R04960, EC 2.3.1.179). Catalysed by 3-oxoacyl-[acyl-carrier-protein] synthase II: Cwoe_4158.
* 3-Oxodecanoyl-[acp] <=> (3R)-3-Hydroxydecanoyl-[acyl-carrier protein]. (3R)-3-Hydroxydecanoyl-[acyl-carrier protein] + NADP+ <=> 3-Oxodecanoyl-[acp] + NADPH (R04534, EC 1.1.1.100). Catalysed by 3-oxoacyl-[acyl-carrier protein] reductase: Cwoe_0110, Cwoe_0120, Cwoe_0196, Cwoe_0372, Cwoe_0409, Cwoe_1585, Cwoe_1940, Cwoe_1942, Cwoe_1947, Cwoe_2045, Cwoe_2353, Cwoe_3311, Cwoe_3977, Cwoe_4011, Cwoe_4160, Cwoe_4387.
* Decanoyl-[acp] + Malonyl-[acyl-carrier protein] => 3-Oxododecanoyl-[acp]. Decanoyl-[acp] + Malonyl-[acyl-carrier protein] <=> 3-Oxododecanoyl-[acp] + CO2 + Acyl-carrier protein (R04963, EC 2.3.1.179). Catalysed by 3-oxoacyl-[acyl-carrier-protein] synthase II: Cwoe_4158.
* 3-Oxododecanoyl-[acp] <=> (3R)-3-Hydroxydodecanoyl-[acyl-carrier protein]. (3R)-3-Hydroxydodecanoyl-[acyl-carrier protein] + NADP+ <=> 3-Oxododecanoyl-[acp] + NADPH + H+ (R04964, EC 1.1.1.100). Catalysed by 3-oxoacyl-[acyl-carrier protein] reductase: Cwoe_0110, Cwoe_0120, Cwoe_0196, Cwoe_0372, Cwoe_0409, Cwoe_1585, Cwoe_1940, Cwoe_1942, Cwoe_1947, Cwoe_2045, Cwoe_2353, Cwoe_3311, Cwoe_3977, Cwoe_4011, Cwoe_4160, Cwoe_4387.
* Dodecanoyl-[acyl-carrier protein] + Malonyl-[acyl-carrier protein] => 3-Oxotetradecanoyl-[acp]. Dodecanoyl-[acyl-carrier protein] + Malonyl-[acyl-carrier protein] <=> 3-Oxotetradecanoyl-[acp] + CO2 + Acyl-carrier protein (R04726, EC 2.3.1.179). Catalysed by 3-oxoacyl-[acyl-carrier-protein] synthase II: Cwoe_4158.
* 3-Oxotetradecanoyl-[acp] <=> (3R)-3-Hydroxytetradecanoyl-[acyl-carrier protein]. (3R)-3-Hydroxytetradecanoyl-[acyl-carrier protein] + NADP+ <=> 3-Oxotetradecanoyl-[acp] + NADPH + H+ (R04566, EC 1.1.1.100). Catalysed by 3-oxoacyl-[acyl-carrier protein] reductase: Cwoe_0110, Cwoe_0120, Cwoe_0196, Cwoe_0372, Cwoe_0409, Cwoe_1585, Cwoe_1940, Cwoe_1942, Cwoe_1947, Cwoe_2045, Cwoe_2353, Cwoe_3311, Cwoe_3977, Cwoe_4011, Cwoe_4160, Cwoe_4387.
* Tetradecanoyl-[acp] + Malonyl-[acyl-carrier protein] => 3-Oxohexadecanoyl-[acp]. Tetradecanoyl-[acp] + Malonyl-[acyl-carrier protein] <=> 3-Oxohexadecanoyl-[acp] + CO2 + Acyl-carrier protein (R04968, EC 2.3.1.179). Catalysed by 3-oxoacyl-[acyl-carrier-protein] synthase II: Cwoe_4158.
* 3-Oxohexadecanoyl-[acp] <=> (3R)-3-Hydroxypalmitoyl-[acyl-carrier protein]. (3R)-3-Hydroxypalmitoyl-[acyl-carrier protein] + NADP+ <=> 3-Oxohexadecanoyl-[acp] + NADPH + H+ (R04543, EC 1.1.1.100). Catalysed by 3-oxoacyl-[acyl-carrier protein] reductase: Cwoe_0110, Cwoe_0120, Cwoe_0196, Cwoe_0372, Cwoe_0409, Cwoe_1585, Cwoe_1940, Cwoe_1942, Cwoe_1947, Cwoe_2045, Cwoe_2353, Cwoe_3311, Cwoe_3977, Cwoe_4011, Cwoe_4160, Cwoe_4387.
* Acetyl-CoA <=> Malonyl-CoA. ATP + Acetyl-CoA + HCO3- <=> ADP + Orthophosphate + Malonyl-CoA (R00742, EC 6.4.1.2). Catalysed by acetyl-CoA carboxylase biotin carboxyl carrier protein: Cwoe_1576; acetyl-CoA/propionyl-CoA/long-chain acyl-CoA carboxylase, biotin carboxylase, biotin carboxyl carrier protein: Cwoe_5538.
* Acetyl-CoA + Malonyl-[acyl-carrier protein] => Acetoacetyl-[acp]. Acetyl-CoA + Malonyl-[acyl-carrier protein] <=> Acetoacetyl-[acp] + CoA + CO2 (R10707, EC 2.3.1.180). Catalysed by 3-oxoacyl-[acyl-carrier-protein] synthase III: Cwoe_4161.
* Hexadecanoic acid => Palmitoyl-CoA. ATP + Hexadecanoic acid + CoA <=> AMP + Palmitoyl-CoA + Diphosphate (R01280, EC 6.2.1.3). Catalysed by long-chain-fatty-acid---CoA ligase: Cwoe_0411, Cwoe_1388, Cwoe_1423, Cwoe_2675.
* Acyl-[acyl-carrier protein] + Malonyl-[acyl-carrier protein] => 3-Oxoacyl-[acyl-carrier protein]. Acyl-[acyl-carrier protein] + Malonyl-[acyl-carrier protein] <=> 3-Oxoacyl-[acyl-carrier protein] + CO2 + Acyl-carrier protein (R02768, EC 2.3.1.179). Catalysed by 3-oxoacyl-[acyl-carrier-protein] synthase II: Cwoe_4158.
* 3-Oxoacyl-[acyl-carrier protein] <=> (3R)-3-Hydroxyacyl-[acyl-carrier protein]. (3R)-3-Hydroxyacyl-[acyl-carrier protein] + NADP+ <=> 3-Oxoacyl-[acyl-carrier protein] + NADPH + H+ (R02767, EC 1.1.1.100). Catalysed by 3-oxoacyl-[acyl-carrier protein] reductase: Cwoe_0110, Cwoe_0120, Cwoe_0196, Cwoe_0372, Cwoe_0409, Cwoe_1585, Cwoe_1940, Cwoe_1942, Cwoe_1947, Cwoe_2045, Cwoe_2353, Cwoe_3311, Cwoe_3977, Cwoe_4011, Cwoe_4160, Cwoe_4387.
* Hexadecanoyl-[acp] + Malonyl-[acyl-carrier protein] => 3-Oxostearoyl-[acp]. Hexadecanoyl-[acp] + Malonyl-[acyl-carrier protein] <=> 3-Oxostearoyl-[acp] + Acyl-carrier protein + CO2 (R07762, EC 2.3.1.179). Catalysed by 3-oxoacyl-[acyl-carrier-protein] synthase II: Cwoe_4158.
* 3-Oxostearoyl-[acp] <=> (3R)-3-Hydroxyoctadecanoyl-[acyl-carrier protein]. 3-Oxostearoyl-[acp] + NADPH + H+ <=> (3R)-3-Hydroxyoctadecanoyl-[acyl-carrier protein] + NADP+ (R07763, EC 1.1.1.100). Catalysed by 3-oxoacyl-[acyl-carrier protein] reductase: Cwoe_0110, Cwoe_0120, Cwoe_0196, Cwoe_0372, Cwoe_0409, Cwoe_1585, Cwoe_1940, Cwoe_1942, Cwoe_1947, Cwoe_2045, Cwoe_2353, Cwoe_3311, Cwoe_3977, Cwoe_4011, Cwoe_4160, Cwoe_4387.
* Long-chain fatty acid => Long-chain acyl-CoA. ATP + Long-chain fatty acid + CoA <=> AMP + Diphosphate + Long-chain acyl-CoA (R00390, EC 6.2.1.3). Catalysed by long-chain-fatty-acid---CoA ligase: Cwoe_0411, Cwoe_1388, Cwoe_1423, Cwoe_2675.

Compounds on the reference map, across all species:
Acetyl-CoA; Malonyl-CoA; Palmitoyl-CoA; Acyl-[acyl-carrier protein]; Acyl-carrier protein; Hexadecanoic acid; Malonate; Long-chain fatty acid; 3-Oxoacyl-[acyl-carrier protein]; trans-2,3-Dehydroacyl-[acyl-carrier protein]; (9Z)-Octadecenoic acid; Oleoyl-[acyl-carrier protein]; Malonyl-[acyl-carrier protein]; (3R)-3-Hydroxyacyl-[acyl-carrier protein]; Octadecanoic acid; Decanoic acid; Dodecanoic acid; Long-chain acyl-CoA; Acetyl-[acyl-carrier protein]; Octadecanoyl-[acyl-carrier protein]; cis-Dec-3-enoyl-[acp]; But-2-enoyl-[acyl-carrier protein]; (3R)-3-Hydroxybutanoyl-[acyl-carrier protein]; (3R)-3-Hydroxydecanoyl-[acyl-carrier protein]; (3R)-3-Hydroxyoctanoyl-[acyl-carrier protein]; (3R)-3-Hydroxypalmitoyl-[acyl-carrier protein]; (3R)-3-Hydroxytetradecanoyl-[acyl-carrier protein]; Dodecanoyl-[acyl-carrier protein]; Acetoacetyl-[acp]; Butyryl-[acp]; 3-Oxohexanoyl-[acp]; (3R)-3-Hydroxyhexanoyl-[acyl-carrier protein]; trans-Hex-2-enoyl-[acp]; Hexanoyl-[acp]; 3-Oxooctanoyl-[acp]; trans-Oct-2-enoyl-[acp]; Octanoyl-[acp]; 3-Oxodecanoyl-[acp]; trans-Dec-2-enoyl-[acp]; Decanoyl-[acp]; 3-Oxododecanoyl-[acp]; (3R)-3-Hydroxydodecanoyl-[acyl-carrier protein]; trans-Dodec-2-enoyl-[acp]; 3-Oxotetradecanoyl-[acp]; trans-Tetradec-2-enoyl-[acp]; Tetradecanoyl-[acp]; 3-Oxohexadecanoyl-[acp]; trans-Hexadec-2-enoyl-[acp]; Hexadecanoyl-[acp]; Octanoic acid; Tetradecanoic acid; (9Z)-Hexadecenoic acid; 3-Oxostearoyl-[acp]; (3R)-3-Hydroxyoctadecanoyl-[acyl-carrier protein]; (2E)-Octadecenoyl-[acp]; Hexadecenoyl-[acyl-carrier protein]; Long-chain acyl-[acyl-carrier protein]; n-7 Unsaturated acyl-[acyl-carrier protein]

Modules complete in this genome:
* beta-Oxidation, acyl-CoA synthesis (M00086)

Related pathways:
* Citrate cycle (TCA cycle); Fatty acid degradation; Mycolic acid biosynthesis; beta-Alanine metabolism; Glycerolipid metabolism; Glycerophospholipid metabolism; Pyruvate metabolism; Lipoic acid metabolism
